A KEGG organism pathway
Organism: Aquirhabdus parva (Prokaryotes > Bacteria > other Gammaproteobacteria > Aquirhabdus)
Genes are placed on KEGG's reference pathway by orthology. The organism may not use every step.

## Reaction sequence 1 (genes listed for only part of it)
(1) Pyruvate => (R)-2-Methylmalate. Reaction R07399. No gene is listed for this step.
(2) (R)-2-Methylmalate <=> 2-Methylmaleate. (R)-2-Methylmalate <=> 2-Methylmaleate + H2O (R03896, EC 4.2.1.35). Catalysed by 3-isopropylmalate/(R)-2-methylmalate dehydratase large subunit: leuC (HYN46_10640); 3-isopropylmalate/(R)-2-methylmalate dehydratase small subunit: leuD (HYN46_10635).
(3) 2-Methylmaleate <=> D-erythro-3-Methylmalate. 2-Methylmaleate + H2O <=> D-erythro-3-Methylmalate (R03898, EC 4.2.1.35). Catalysed by 3-isopropylmalate/(R)-2-methylmalate dehydratase large subunit: leuC; 3-isopropylmalate/(R)-2-methylmalate dehydratase small subunit: leuD.
(4) D-erythro-3-Methylmalate <=> 2-Oxobutanoate. 2-Oxobutanoate + CO2 + NADH + H+ <=> D-erythro-3-Methylmalate + NAD+ (R00994, EC 1.1.1.85). Catalysed by 3-isopropylmalate dehydrogenase: leuB (HYN46_10625).

## Further reactions
  Pyruvate => (S)-2-Acetolactate. (S)-2-Acetolactate + CO2 <=> 2 Pyruvate (R00226, EC 2.2.1.6). Catalysed by acetolactate synthase I/II/III large subunit: HYN46_04915, HYN46_04185; acetolactate synthase I/III small subunit: HYN46_04920.
  Itaconate <=> Itaconyl-CoA. ATP + Itaconate + CoA <=> ADP + Orthophosphate + Itaconyl-CoA (R02404, EC 6.2.1.5). Catalysed by succinyl-CoA synthetase alpha subunit: HYN46_04355; succinyl-CoA synthetase beta subunit: HYN46_04350.

The pathway described above: C5-Branched dibasic acid metabolism - Aquirhabdus parva
KEGG pathway mbah00660
Class: Metabolism > Carbohydrate metabolism
